# X-linked spinocerebellar ataxia 1

Organism: Mus musculus
Source: Rat Genome Database disease ontology annotations
Evidence codes: ISO sequence orthology

An X-linked cerebellar ataxia characterized by hypotonia at birth, delayed motor development, gait ataxia, difficulty standing, dysarthria, and slow eye movements that has material basis in hemizygous mutation in the ATP2B3 gene on chromosome Xq28.

Genes annotated directly (5):
- Nhsl2 (NHS like 2): ISO from ClinVar PMID:26242992
- Phka1 (phosphorylase kinase alpha 1): ISO from ClinVar PMID:26242992
- Atp2b3 (ATPase, Ca++ transporting, plasma membrane 3): ISO from CTD; ISO from OMIM; ISO from ClinVar PMID:10797423
- Rtl9 (retrotransposon Gag like 9): ISO from ClinVar PMID:26242992
- Amer1 (APC membrane recruitment 1): ISO from ClinVar PMID:26242992

Identifier: DOID:0111829
Synonyms: ATP2B3-RELATED DISORDER; Olivopontocerebellar Atrophy, X-Linked; OPCAX; OPCA, X-Linked; SCAX1; X-linked progressive cerebellar ataxia
Parent terms: is a X-linked recessive disease; is a X-linked cerebellar ataxia; is a olivopontocerebellar atrophy; is a Spinocerebellar Ataxias
